# DNA damage response > DNA repair mechanisms > nonhomologous end-joining repair (NHEJ) > Ku70-Ku80 helicase complex > KU80 component

Organism: Ostreococcus lucimarinus
Source: MapMan bin assignment (Mercator4 X4, Ensembl Plants 39)

Genes assigned to this bin (1):
- OSTLU_16311 (hypothetical protein)

Identifier: 14.5.5.1.2
Parent bin: DNA damage response > DNA repair mechanisms > nonhomologous end-joining repair (NHEJ) > Ku70-Ku80 helicase complex
